Organism: Xenorhabdus miraniensis. Proteins placed by automatic annotation (unreviewed entries).

Sub-pathway: D-glyceraldehyde 3-phosphate and pyruvate from 2-dehydro-3-deoxy-D-gluconate
Step 2 of 2: 2-dehydro-3-deoxy-phosphogluconate aldolase (EC 4.1.2.14); 2-dehydro-3-deoxy-phosphogluconate/2-dehydro-3-deoxy-6-phosphogalactonate aldolase (EC 4.1.2.55). Genes: Xmir_00102 (A0A2D0JWU7)
  2-dehydro-3-deoxy-6-phospho-D-gluconate = D-glyceraldehyde 3-phosphate + pyruvate [RHEA:17089]

Pathway: 2-dehydro-3-deoxy-D-gluconate degradation (carbohydrate acid metabolism) in Xenorhabdus miraniensis.
